One subsystem of EMBL GEMs Sphingomonas hankookensis CN3, a genome-scale metabolic model of Sphingomonas hankookensis CN3: 3 reactions.
The model file names no subsystems; reactions are grouped by the subsystem or pathway that their identifiers have in BiGG, VMH, KEGG or MetaCyc, so a group may be only a fragment of its pathway.

1. Galactose 1 phosphate uridylyltransferase, EC 2.7.7.64
   Alpha-D-Galactose 1-phosphate + H+ + UTP <=> Diphosphate + UDPgalactose  (cytosol)

2. Beta-glucuronidase (tryptophanyl)
   H2O + Tryptophanyl-beta-D-glucuronide => D-Glucuronate + H+ + L-Tryptophan  (cytosol)

3. Glucuronosyltransferase (tryptophanyl)
   L-Tryptophan + UDP-D-glucuronate <=> UDP + Tryptophanyl-beta-D-glucuronide  (cytosol)

Subsystem: Galactose metabolism